Clusters of the STRING functional association network
Organism: Thermococcus litoralis DSM 5473
Each line gives the genes, then the name.

OCC_RS03985, OCC_RS03990, mrtA, OCC_RS07140, OCC_RS07160, OCC_RS07170 -> Mixed, incl. Rotamase, and DNA methylase, N-6 adenine-specific, conserved site
OCC_RS10055, OCC_RS09025, OCC_RS09020, OCC_RS01870, OCC_RS01865, OCC_RS03730, OCC_RS03715, OCC_RS03710, nth, OCC_RS03700, OCC_RS03695, OCC_RS03690, OCC_RS03685, OCC_RS10420, OCC_RS10415, OCC_RS10410, OCC_RS10400, OCC_RS07125, OCC_RS13015, OCC_RS12860, OCC_RS07135, OCC_14445 -> Mostly uncharacterized, incl. AP endonuclease 2, and Xenobiotic transport
OCC_RS10055, OCC_RS03730, OCC_RS03715, OCC_RS03710, nth, OCC_RS03700, OCC_RS03695, OCC_RS03690, OCC_RS03685, OCC_RS10420, OCC_RS10415, OCC_RS10410, OCC_RS10400, OCC_14445 -> Mixed, incl. AP endonuclease 2, and ABC-2 type transporter
OCC_RS03715, OCC_RS03710, OCC_RS03700, OCC_RS03695, OCC_RS03690, OCC_RS03685 -> Mixed, incl. Domain of unknown function (DUF4162), and CDC48, domain 2
OCC_RS10420, OCC_RS10415, OCC_RS10410, OCC_RS10400, OCC_14445 -> Mixed, incl. Iron-sulfur cluster-binding domain, and ABC-2 type transporter
OCC_RS09025, OCC_RS09020, OCC_RS01870, OCC_RS01865, OCC_RS07125, OCC_RS13015, OCC_RS12860, OCC_RS07135 -> Mixed, incl. Xenobiotic transport, and MarR family
OCC_RS09260, OCC_RS09255, OCC_RS09300, OCC_RS09295, OCC_RS09290, relB, OCC_RS09280, OCC_RS09275, OCC_RS09270, OCC_14265, OCC_RS09265 -> Mostly uncharacterized, incl. PRC-barrel domain, and AAA ATPase, CDC48 family
OCC_RS09300, OCC_RS09295, OCC_RS09290, relB, OCC_RS09280 -> Mixed, incl. ABC-2 family transporter protein, and Helix-turn-helix XRE-family like proteins
OCC_RS09260, OCC_RS09255, OCC_RS09270, OCC_14265, OCC_RS09265 -> Mixed, incl. PRC-barrel domain, and AAA ATPase, CDC48 family
OCC_RS05145, OCC_RS05150, OCC_RS05155, OCC_RS05160, OCC_RS05165, OCC_RS05170, OCC_RS05175, OCC_10795, OCC_10800, OCC_RS05190, OCC_RS05195, OCC_RS05200, OCC_RS05205, OCC_RS05210, OCC_RS05215 -> Mostly uncharacterized, incl. Alpha-galactosidase, NEW3 domain, and ABC-2 family transporter protein
OCC_RS05175, OCC_10795, OCC_10800, OCC_RS05190, OCC_RS05195 -> Transmembrane
OCC_RS05145, OCC_RS05150, OCC_RS05155, OCC_RS05160, OCC_RS05165 -> Mixed, incl. Alpha-galactosidase, NEW3 domain, and ABC-2 family transporter protein
OCC_RS04595, OCC_RS04590, OCC_RS04575, OCC_RS04570, OCC_RS12945, OCC_RS12950 -> Mixed, incl. Type 1 protein exporter, and Anaerobic sulphatase maturase, radical SAM
OCC_RS03765, OCC_RS03760, OCC_RS03755, OCC_RS03750, OCC_RS03745 -> Mixed, incl. ABC-2 family transporter protein, and Porphyrin and chlorophyll metabolism
OCC_RS10600, OCC_RS10605, OCC_RS10610, tsaA, OCC_RS10625, OCC_RS11140, OCC_RS11145, OCC_RS11150, OCC_RS11155, segB, OCC_RS11165, OCC_RS11170, OCC_RS11175, OCC_RS11180, OCC_RS11190, OCC_RS11900, OCC_RS11895, OCC_RS03870, glmM, OCC_RS03880, OCC_RS03885, OCC_RS03890, OCC_RS03895, OCC_RS03900 -> Mostly uncharacterized, incl. ABC transporter, permease, and MFS/sugar transport protein
OCC_RS10600, OCC_RS10605, OCC_RS10610, tsaA, OCC_RS10625, OCC_RS11140, OCC_RS11145, OCC_RS11150, OCC_RS11155, segB, OCC_RS11165, OCC_RS11170, OCC_RS11175, OCC_RS11180, OCC_RS11190, OCC_RS11900, OCC_RS11895 -> Mixed, incl. MFS/sugar transport protein, and Alpha/beta hydrolase fold-1
OCC_RS11140, OCC_RS11145, OCC_RS11150, OCC_RS11155, segB, OCC_RS11165, OCC_RS11170, OCC_RS11175, OCC_RS11180, OCC_RS11190 -> Mixed, incl. MFS/sugar transport protein, and Glycerophosphodiester phosphodiesterase domain
OCC_RS11150, OCC_RS11155, OCC_RS11170, OCC_RS11175, OCC_RS11180 -> MFS/sugar transport protein, and Glycerophosphodiester phosphodiesterase domain
ileS, argS, OCC_RS08145, pheS, pheT, gltX, serS, valS, hisS, metG, glyS, ychF, proS, asnC, tyrS, leuS, trpS, thrS, OCC_14435 -> tRNA aminoacylation
OCC_RS10600, OCC_RS10605, OCC_RS10610, tsaA, OCC_RS10625 -> Mixed, incl. YaeB-like, and Alpha/beta hydrolase fold-1
OCC_RS03880, OCC_RS03885, OCC_RS03890, OCC_RS03895, OCC_RS03900 -> ABC transporter, permease, and Carbohydrate transport
OCC_RS00985, OCC_RS00990, OCC_RS00995, OCC_RS12530, OCC_RS01730, OCC_RS01735, OCC_RS11040, OCC_RS11045, OCC_RS11050, OCC_RS11055, OCC_RS11070, OCC_RS09400, OCC_RS09395, OCC_RS09390, OCC_RS09385, OCC_RS12745, OCC_RS00980, OCC_13510 -> Mixed, incl. PmbA/TldA metallopeptidase domain 1, and 4Fe-4S dicluster domain
OCC_RS12530, OCC_RS01730, OCC_RS01735, OCC_RS11040, OCC_RS11045, OCC_RS11050, OCC_RS11055, OCC_RS11070, OCC_RS09400, OCC_RS09395, OCC_RS09390, OCC_RS09385, OCC_13510 -> Mixed, incl. PmbA/TldA metallopeptidase domain 1, and Carbohydrate/purine kinase, PfkB, conserved site
OCC_RS12530, OCC_RS01730, OCC_RS01735, OCC_RS09400, OCC_RS09395, OCC_RS09390, OCC_RS09385, OCC_13510 -> Metalloprotease TldD/E, central domain, and Carbohydrate/purine kinase, PfkB, conserved site
pheS, pheT, valS, hisS, metG, tyrS, thrS -> Aminoacyl-tRNA synthetase
OCC_RS11040, OCC_RS11045, OCC_RS11050, OCC_RS11055, OCC_RS11070 -> PmbA/TldA metallopeptidase domain 1, and Haloacid dehalogenase-like hydrolase
OCC_RS00985, OCC_RS00990, OCC_RS00995, OCC_RS12745, OCC_RS00980 -> Mixed, incl. 4Fe-4S dicluster domain, and Transcription regulator TrmB, N-terminal
OCC_RS10395, OCC_RS10390, OCC_RS10385, OCC_RS10380, OCC_RS10375, OCC_RS10370, OCC_RS10365, OCC_RS10360, OCC_RS10355, OCC_RS10350, OCC_RS10345, OCC_RS10340, OCC_RS10335, OCC_RS10330, OCC_RS00860, OCC_RS11120, OCC_RS11125, OCC_RS11130, OCC_RS11415, OCC_RS13055, htpX, OCC_RS11290, OCC_RS12215, OCC_RS03625, OCC_RS03620, OCC_RS03595, OCC_RS03590, OCC_RS03585, OCC_RS03575, OCC_RS03570, OCC_RS03530, OCC_RS00840, OCC_RS00845, OCC_13425, OCC_13430, OCC_RS03580, OCC_13690, OCC_13695, OCC_13700, OCC_RS13000, OCC_RS06945, OCC_RS12645 -> Mixed, incl. Anion transport, and Peptidase M48
OCC_RS10395, OCC_RS10390, OCC_RS10385, OCC_RS10380, OCC_RS10375, OCC_RS10370, OCC_RS10365, OCC_RS10360, OCC_RS10355, OCC_RS10350, OCC_RS10345, OCC_RS10340, OCC_RS10335, OCC_RS10330, OCC_RS11120, OCC_RS11125, OCC_RS11130, OCC_RS11415, OCC_RS13055, htpX, OCC_RS11290, OCC_RS12215, OCC_RS03625, OCC_RS03620, OCC_RS03595, OCC_RS03590, OCC_RS03585, OCC_RS03575, OCC_RS03570, OCC_RS03530, OCC_RS03580, OCC_13690, OCC_13695, OCC_13700, OCC_RS13000, OCC_RS06945, OCC_RS12645 -> Mixed, incl. Anion transport, and Tricarboxylic acid cycle
OCC_RS11120, OCC_RS11125, OCC_RS11130, OCC_RS11415, OCC_RS12215, OCC_RS03625, OCC_RS03620, OCC_RS03595, OCC_RS03590, OCC_RS03585, OCC_RS03575, OCC_RS03570, OCC_RS03530, OCC_RS03580, OCC_13690, OCC_13695, OCC_13700, OCC_RS13000, OCC_RS06945 -> Mixed, incl. Organic anion transport, and Arsenate ion transmembrane transport
OCC_RS12215, OCC_RS03625, OCC_RS03620, OCC_RS03595, OCC_RS03590, OCC_RS03585, OCC_RS03575, OCC_RS03570, OCC_RS03580, OCC_13690, OCC_13695, OCC_13700 -> Mixed, incl. Arsenate ion transmembrane transport, and Sodium:dicarboxylate symporter
OCC_RS03595, OCC_RS03590, OCC_RS03585, OCC_RS03570, OCC_RS03580, OCC_13690 -> Mixed, incl. Arsenate ion transmembrane transport, and Monocarboxylic acid transmembrane transporter activity
OCC_RS12215, OCC_RS03625, OCC_RS03620, OCC_13695, OCC_13700 -> Sodium:dicarboxylate symporter, and alanyl-tRNA aminoacylation
OCC_RS11120, OCC_RS11125, OCC_RS11130, OCC_RS11415, OCC_RS03530, OCC_RS13000, OCC_RS06945 -> Mixed, incl. Organic anion transport, and Chloride transport
OCC_RS10395, OCC_RS10390, OCC_RS10385, OCC_RS10380, OCC_RS10375, OCC_RS10370, OCC_RS10365, OCC_RS10355, OCC_RS10350, OCC_RS10345, OCC_RS10340, OCC_RS10335, OCC_RS10330, OCC_RS12645 -> Mostly uncharacterized, incl. Sodium/solute symporter, and L-phenylalanine aminotransferase activity
OCC_RS10395, OCC_RS10390, OCC_RS10385, OCC_RS10380, OCC_RS10375 -> Uncharacterized
OCC_RS10355, OCC_RS10350, OCC_RS10345, OCC_RS10340, OCC_RS10335, OCC_RS10330 -> Mixed, incl. L-phenylalanine aminotransferase activity, and Cupin
OCC_RS00860, OCC_RS00840, OCC_RS00845, OCC_13425, OCC_13430 -> Negative regulation of RNA metabolic process, and Peptidase M48
lipS1, OCC_RS00100, OCC_RS00095, OCC_RS00090, cas6, cas8a1, cas7i, cas5b, OCC_RS00060, cas4, cas1, csa5, cas7a, cas8a2, cas3, OCC_00697, OCC_RS00020, csa3, cas2, xerA, OCC_RS00420, sfsA, OCC_RS00410, OCC_RS07745, OCC_RS01690, rmuC, OCC_RS04265, lysS, OCC_RS01950, sppA, OCC_RS01935, OCC_RS03675, cas5a, OCC_RS12730, OCC_RS00890, OCC_RS13060, OCC_RS13065 -> Mixed, incl. Response to virus, and Ph1570 protein
lipS1, OCC_RS00100, OCC_RS00095, OCC_RS00090, cas6, cas8a1, cas7i, cas5b, OCC_RS00060, cas4, cas1, csa5, cas7a, cas8a2, cas3, OCC_00697, OCC_RS00020, csa3, cas2, cas5a, OCC_RS12730, OCC_RS00890 -> Response to virus, and Maintenance of DNA repeat elements
